# AHYPO_011703 targets

Organism: Amaranthus hypochondriacus
Source: PlantRegMap
Method: promoter scan with the factor's binding motif, no further support

Genes with the motif in their promoter (660):
AHYPO_000129, AHYPO_000236, AHYPO_000321, AHYPO_000398, AHYPO_000435, AHYPO_000487, AHYPO_000498, AHYPO_000508, AHYPO_000572, AHYPO_000577, AHYPO_000620, AHYPO_000660, AHYPO_000684, AHYPO_000699, AHYPO_000715, AHYPO_000754, AHYPO_000861, AHYPO_000877, AHYPO_000901, AHYPO_001023, AHYPO_001079, AHYPO_001086, AHYPO_001090, AHYPO_001141, AHYPO_001171,
AHYPO_001176, AHYPO_001203, AHYPO_001230, AHYPO_001278, AHYPO_001432, AHYPO_001454, AHYPO_001501, AHYPO_001506, AHYPO_001520, AHYPO_001557, AHYPO_001672, AHYPO_001714, AHYPO_001726, AHYPO_001758, AHYPO_001760, AHYPO_001761, AHYPO_001808, AHYPO_001951, AHYPO_001979, AHYPO_002016, AHYPO_002036, AHYPO_002067, AHYPO_002090, AHYPO_002102, AHYPO_002111,
AHYPO_002119, AHYPO_002121, AHYPO_002138, AHYPO_002169, AHYPO_002184, AHYPO_002211, AHYPO_002223, AHYPO_002249, AHYPO_002279, AHYPO_002389, AHYPO_002428, AHYPO_002476, AHYPO_002482, AHYPO_002665, AHYPO_002675, AHYPO_002691, AHYPO_002748, AHYPO_002791, AHYPO_002824, AHYPO_002872, AHYPO_002885, AHYPO_002901, AHYPO_002904, AHYPO_002931, AHYPO_002962,
AHYPO_003029, AHYPO_003061, AHYPO_003113, AHYPO_003115, AHYPO_003116, AHYPO_003122, AHYPO_003257, AHYPO_003264, AHYPO_003265, AHYPO_003357, AHYPO_003388, AHYPO_003428, AHYPO_003484, AHYPO_003504, AHYPO_003566, AHYPO_003598, AHYPO_003624, AHYPO_003696, AHYPO_003822, AHYPO_003838, AHYPO_003856, AHYPO_003863, AHYPO_003946, AHYPO_003947, AHYPO_003976,
AHYPO_003981, AHYPO_003990, AHYPO_004021, AHYPO_004040, AHYPO_004060, AHYPO_004067, AHYPO_004081, AHYPO_004098, AHYPO_004115, AHYPO_004117, AHYPO_004132, AHYPO_004142, AHYPO_004189, AHYPO_004206, AHYPO_004208, AHYPO_004236, AHYPO_004316, AHYPO_004330, AHYPO_004333, AHYPO_004389, AHYPO_004405, AHYPO_004477, AHYPO_004489, AHYPO_004491, AHYPO_004493,
AHYPO_004494, AHYPO_004561, AHYPO_004567, AHYPO_004597, AHYPO_004713, AHYPO_004760, AHYPO_004801, AHYPO_004802, AHYPO_004979, AHYPO_005016, AHYPO_005042, AHYPO_005052, AHYPO_005071, AHYPO_005077, AHYPO_005083, AHYPO_005113, AHYPO_005150, AHYPO_005171, AHYPO_005186, AHYPO_005188, AHYPO_005218, AHYPO_005257, AHYPO_005265, AHYPO_005287, AHYPO_005294,
AHYPO_005326, AHYPO_005328, AHYPO_005329, AHYPO_005360, AHYPO_005389, AHYPO_005465, AHYPO_005471, AHYPO_005513, AHYPO_005562, AHYPO_005622, AHYPO_005650, AHYPO_005662, AHYPO_005674, AHYPO_005722, AHYPO_005765, AHYPO_005799, AHYPO_005809, AHYPO_005833, AHYPO_005834, AHYPO_005864, AHYPO_005868, AHYPO_005927, AHYPO_005997, AHYPO_006004, AHYPO_006034,
AHYPO_006040, AHYPO_006066, AHYPO_006095, AHYPO_006155, AHYPO_006186, AHYPO_006201, AHYPO_006233, AHYPO_006235, AHYPO_006294, AHYPO_006304, AHYPO_006328, AHYPO_006331, AHYPO_006337, AHYPO_006416, AHYPO_006514, AHYPO_006551, AHYPO_006567, AHYPO_006582, AHYPO_006594, AHYPO_006607, AHYPO_006624, AHYPO_006633, AHYPO_006655, AHYPO_006665, AHYPO_006698,
AHYPO_006702, AHYPO_006726, AHYPO_006732, AHYPO_006733, AHYPO_006853, AHYPO_006866, AHYPO_006874, AHYPO_006881, AHYPO_006959, AHYPO_006980, AHYPO_007128, AHYPO_007145, AHYPO_007149, AHYPO_007152, AHYPO_007160, AHYPO_007206, AHYPO_007207, AHYPO_007250, AHYPO_007257, AHYPO_007392, AHYPO_007439, AHYPO_007440, AHYPO_007495, AHYPO_007523, AHYPO_007597,
AHYPO_007621, AHYPO_007632, AHYPO_007635, AHYPO_007653, AHYPO_007657, AHYPO_007659, AHYPO_007701, AHYPO_007814, AHYPO_007881, AHYPO_007972, AHYPO_008006, AHYPO_008012, AHYPO_008022, AHYPO_008032, AHYPO_008035, AHYPO_008064, AHYPO_008108, AHYPO_008129, AHYPO_008150, AHYPO_008200, AHYPO_008226, AHYPO_008233, AHYPO_008254, AHYPO_008268, AHYPO_008280,
AHYPO_008374, AHYPO_008376, AHYPO_008394, AHYPO_008396, AHYPO_008474, AHYPO_008520, AHYPO_008589, AHYPO_008642, AHYPO_008651, AHYPO_008730, AHYPO_008764, AHYPO_008781, AHYPO_008784, AHYPO_008807, AHYPO_008870, AHYPO_008911, AHYPO_008931, AHYPO_008932, AHYPO_008966, AHYPO_008974, AHYPO_008989, AHYPO_009002, AHYPO_009006, AHYPO_009008, AHYPO_009075,
AHYPO_009105, AHYPO_009164, AHYPO_009184, AHYPO_009216, AHYPO_009259, AHYPO_009320, AHYPO_009361, AHYPO_009364, AHYPO_009373, AHYPO_009428, AHYPO_009529, AHYPO_009572, AHYPO_009580, AHYPO_009633, AHYPO_009689, AHYPO_009699, AHYPO_009737, AHYPO_009747, AHYPO_009822, AHYPO_009841, AHYPO_009878, AHYPO_009897, AHYPO_009909, AHYPO_009976, AHYPO_010019,
AHYPO_010048, AHYPO_010076, AHYPO_010150, AHYPO_010192, AHYPO_010225, AHYPO_010281, AHYPO_010290, AHYPO_010326, AHYPO_010332, AHYPO_010347, AHYPO_010415, AHYPO_010485, AHYPO_010546, AHYPO_010563, AHYPO_010641, AHYPO_010647, AHYPO_010677, AHYPO_010697, AHYPO_010795, AHYPO_010829, AHYPO_010835, AHYPO_010859, AHYPO_010867, AHYPO_010890, AHYPO_010939,
AHYPO_011005, AHYPO_011015, AHYPO_011017, AHYPO_011161, AHYPO_011188, AHYPO_011287, AHYPO_011301, AHYPO_011324, AHYPO_011349, AHYPO_011463, AHYPO_011489, AHYPO_011551, AHYPO_011563, AHYPO_011591, AHYPO_011620, AHYPO_011718, AHYPO_011761, AHYPO_011770, AHYPO_011830, AHYPO_011908, AHYPO_011927, AHYPO_011936, AHYPO_012010, AHYPO_012057, AHYPO_012210,
AHYPO_012222, AHYPO_012246, AHYPO_012302, AHYPO_012317, AHYPO_012332, AHYPO_012366, AHYPO_012373, AHYPO_012386, AHYPO_012387, AHYPO_012393, AHYPO_012419, AHYPO_012434, AHYPO_012472, AHYPO_012535, AHYPO_012547, AHYPO_012559, AHYPO_012583, AHYPO_012607, AHYPO_012707, AHYPO_012708, AHYPO_012796, AHYPO_012881, AHYPO_012897, AHYPO_012913, AHYPO_012964,
AHYPO_013019, AHYPO_013049, AHYPO_013065, AHYPO_013073, AHYPO_013083, AHYPO_013088, AHYPO_013108, AHYPO_013329, AHYPO_013384, AHYPO_013418, AHYPO_013450, AHYPO_013488, AHYPO_013489, AHYPO_013521, AHYPO_013531, AHYPO_013582, AHYPO_013644, AHYPO_013679, AHYPO_013707, AHYPO_013717, AHYPO_013736, AHYPO_013737, AHYPO_013889, AHYPO_013930, AHYPO_013954,
AHYPO_013955, AHYPO_013971, AHYPO_014013, AHYPO_014022, AHYPO_014063, AHYPO_014118, AHYPO_014121, AHYPO_014123, AHYPO_014136, AHYPO_014154, AHYPO_014176, AHYPO_014293, AHYPO_014302, AHYPO_014419, AHYPO_014457, AHYPO_014533, AHYPO_014537, AHYPO_014550, AHYPO_014561, AHYPO_014576, AHYPO_014644, AHYPO_014805, AHYPO_014808, AHYPO_014833, AHYPO_014837,
AHYPO_014884, AHYPO_014900, AHYPO_014937, AHYPO_015041, AHYPO_015113, AHYPO_015144, AHYPO_015163, AHYPO_015178, AHYPO_015213, AHYPO_015217, AHYPO_015285, AHYPO_015293, AHYPO_015312, AHYPO_015343, AHYPO_015350, AHYPO_015358, AHYPO_015369, AHYPO_015378, AHYPO_015448, AHYPO_015488, AHYPO_015500, AHYPO_015508, AHYPO_015532, AHYPO_015549, AHYPO_015581,
AHYPO_015677, AHYPO_015734, AHYPO_015740, AHYPO_015849, AHYPO_015851, AHYPO_015883, AHYPO_015965, AHYPO_015972, AHYPO_015981, AHYPO_016025, AHYPO_016042, AHYPO_016043, AHYPO_016045, AHYPO_016051, AHYPO_016062, AHYPO_016067, AHYPO_016157, AHYPO_016164, AHYPO_016191, AHYPO_016228, AHYPO_016233, AHYPO_016272, AHYPO_016304, AHYPO_016407, AHYPO_016447,
AHYPO_016550, AHYPO_016557, AHYPO_016571, AHYPO_016637, AHYPO_016663, AHYPO_016708, AHYPO_016712, AHYPO_016726, AHYPO_016769, AHYPO_016846, AHYPO_016932, AHYPO_016945, AHYPO_016997, AHYPO_017093, AHYPO_017113, AHYPO_017131, AHYPO_017202, AHYPO_017228, AHYPO_017237, AHYPO_017240, AHYPO_017244, AHYPO_017286, AHYPO_017339, AHYPO_017418, AHYPO_017447,
AHYPO_017479, AHYPO_017522, AHYPO_017561, AHYPO_017615, AHYPO_017693, AHYPO_017710, AHYPO_017742, AHYPO_017782, AHYPO_017802, AHYPO_017808, AHYPO_017814, AHYPO_017832, AHYPO_017878, AHYPO_017899, AHYPO_017905, AHYPO_017910, AHYPO_017930, AHYPO_017931, AHYPO_017938, AHYPO_017944, AHYPO_017957, AHYPO_017974, AHYPO_017981, AHYPO_018074, AHYPO_018103,
AHYPO_018119, AHYPO_018181, AHYPO_018207, AHYPO_018284, AHYPO_018322, AHYPO_018337, AHYPO_018346, AHYPO_018417, AHYPO_018536, AHYPO_018541, AHYPO_018548, AHYPO_018571, AHYPO_018590, AHYPO_018604, AHYPO_018609, AHYPO_018651, AHYPO_018689, AHYPO_018720, AHYPO_018723, AHYPO_018728, AHYPO_018762, AHYPO_018767, AHYPO_018789, AHYPO_018827, AHYPO_018828,
AHYPO_018848, AHYPO_018888, AHYPO_018932, AHYPO_018937, AHYPO_018940, AHYPO_018941, AHYPO_018958, AHYPO_019002, AHYPO_019016, AHYPO_019076, AHYPO_019077, AHYPO_019086, AHYPO_019186, AHYPO_019235, AHYPO_019249, AHYPO_019266, AHYPO_019347, AHYPO_019371, AHYPO_019448, AHYPO_019449, AHYPO_019460, AHYPO_019461, AHYPO_019516, AHYPO_019572, AHYPO_019610,
AHYPO_019674, AHYPO_019675, AHYPO_019738, AHYPO_019806, AHYPO_019813, AHYPO_019822, AHYPO_019843, AHYPO_019859, AHYPO_019864, AHYPO_019922, AHYPO_020009, AHYPO_020064, AHYPO_020145, AHYPO_020212, AHYPO_020338, AHYPO_020341, AHYPO_020383, AHYPO_020432, AHYPO_020502, AHYPO_020503, AHYPO_020504, AHYPO_020572, AHYPO_020587, AHYPO_020605, AHYPO_020659,
AHYPO_020664, AHYPO_020683, AHYPO_020684, AHYPO_020723, AHYPO_020782, AHYPO_020794, AHYPO_020808, AHYPO_020834, AHYPO_020855, AHYPO_020979, AHYPO_021022, AHYPO_021113, AHYPO_021119, AHYPO_021173, AHYPO_021178, AHYPO_021325, AHYPO_021361, AHYPO_021375, AHYPO_021376, AHYPO_021377, AHYPO_021388, AHYPO_021434, AHYPO_021452, AHYPO_021502, AHYPO_021504,
AHYPO_021506, AHYPO_021637, AHYPO_021801, AHYPO_021809, AHYPO_021866, AHYPO_021945, AHYPO_022004, AHYPO_022053, AHYPO_022069, AHYPO_022070, AHYPO_022166, AHYPO_022203, AHYPO_022223, AHYPO_022340, AHYPO_022362, AHYPO_022418, AHYPO_022427, AHYPO_022428, AHYPO_022450, AHYPO_022469, AHYPO_022470, AHYPO_022508, AHYPO_022622, AHYPO_022644, AHYPO_022706,
AHYPO_022746, AHYPO_022759, AHYPO_022776, AHYPO_022811, AHYPO_022831, AHYPO_022837, AHYPO_022843, AHYPO_022899, AHYPO_022919, AHYPO_022921
